Lysine biosynthesis in unclassified Clostridiales 5 (metagenomic species pangenome msp_1029)
Subsystem of Gut microbiome atlas model msp_1029, a genome-scale metabolic model of unclassified Clostridiales 5 (metagenomic species pangenome msp_1029). It holds 10 reactions.
The model file names no subsystems; reactions are grouped by the subsystem or pathway that their identifiers have in BiGG, VMH, KEGG or MetaCyc, so a group may be only a fragment of its pathway.

reaction | equation | compartment | EC | gene rule | PMID
rxn01972: N6-Acetyl-LL-2,6-diaminoheptanedioate amidohydrolase | H2O + N-acetyl-LL-2,6-diaminopimelate => Acetate + LL-2,6-Diaminopimelate | cytosol | 3.5.1.47 | - | -
rxn01973: N-Succinyl-LL-2,6-diaminoheptanedioate amidohydrolase | H2O + N-Succinyl-L-2,6-diaminopimelate <=> Succinate + LL-2,6-Diaminopimelate | cytosol | 3.5.1.18 | - | -
rxn01974: LL-2,6-Diaminoheptanedioate 2-epimerase | LL-2,6-Diaminopimelate <=> meso-2,6-Diaminopimelate | cytosol | 5.1.1.7 | - | -
rxn00313: meso-2,6-Diaminoheptanedioate carboxy-lyase | H+ + meso-2,6-Diaminopimelate => CO2 + L-Lysine | cytosol | 4.1.1.20 | - | -
rxn02011: UDP-N-acetylmuramoyl-L-alanyl-D-glutamate:meso-2,6- | ATP + meso-2,6-Diaminopimelate + UDP-N-acetylmuramoyl-L-alanyl-D-glutamate => ADP + Phosphate + H+ + UDP-N-acetylmuramoyl-L-alanyl-D-gamma-glutamyl-meso-2-6-diaminopimelate | cytosol | 6.3.2.13 | - | -
rxn03164: UDP-N-acetylmuramoyl-L-alanyl-D-glutamyl-meso-2,6- | ATP + Ala-Ala + UDP-N-acetylmuramoyl-L-alanyl-D-gamma-glutamyl-meso-2-6-diaminopimelate => ADP + Phosphate + H+ + UDP-N-acetylmuramoyl-L-alanyl-D-glutamyl-6-carboxy-L-lysyl-D-alanyl- D-alanine | cytosol | 6.3.2.10, 6.3.2.15 | - | -
rxn02929: 2,3,4,5-Tetrahydrodipicolinate:NADP+ oxidoreductase | NADP + tetrahydrodipicolinate <=> NADPH + H+ + Dihydrodipicolinate | cytosol | 1.3.1.26 | - | -
rxn03030: Acetyl-CoA:L-2,3,4,5-tetrahydrodipicolinate N2-acetyltransferase | H2O + Acetyl-CoA + tetrahydrodipicolinate <=> CoA + L-2-Acetamido-6-oxopimelate | cytosol | 2.3.1.89 | - | -
rxn03086: Acetyl-L,L-diaminopimelate aminotransferase | 2-Oxoglutarate + N-acetyl-LL-2,6-diaminopimelate <=> L-Glutamate + L-2-Acetamido-6-oxopimelate | cytosol | 2.6.1.- | - | -
rxn03087: N-Succinyl-L-2,6-diaminoheptanedioate:2-ocoglytarate | 2-Oxoglutarate + N-Succinyl-L-2,6-diaminopimelate <=> L-Glutamate + N-Succinyl-L-2-amino-6-oxopimelate | cytosol | 2.6.1.17 | - | -